# Riboflavin metabolism - Pandoraea thiooxydans
KEGG pathway ptx00740
Organism: Pandoraea thiooxydans (Prokaryotes > Bacteria > Betaproteobacteria > Pandoraea)
The steps and any description are KEGG's general ones. This genome's genes are matched to them by orthology.
Class: Metabolism > Metabolism of cofactors and vitamins

[Riboflavin biosynthesis, plants and bacteria, GTP => riboflavin/FMN/FAD (module M00125, partly present)]
1) GTP => 2,5-Diamino-6-(5-phospho-D-ribosylamino)pyrimidin-4(3H)-one. GTP + 4 H2O <=> Formate + 2,5-Diamino-6-(5-phospho-D-ribosylamino)pyrimidin-4(3H)-one + 2 Orthophosphate (R00425, EC 3.5.4.25). Catalysed by 3,4-dihydroxy 2-butanone 4-phosphate synthase / GTP cyclohydrolase II: ABW99_19900.
2) 2,5-Diamino-6-(5-phospho-D-ribosylamino)pyrimidin-4(3H)-one => 5-Amino-6-(5'-phosphoribosylamino)uracil. 2,5-Diamino-6-(5-phospho-D-ribosylamino)pyrimidin-4(3H)-one + H2O <=> 5-Amino-6-(5'-phosphoribosylamino)uracil + Ammonia (R03459, EC 3.5.4.26). Catalysed by diaminohydroxyphosphoribosylaminopyrimidine deaminase / 5-amino-6-(5-phosphoribosylamino)uracil reductase: ABW99_19975.
3) 5-Amino-6-(5'-phosphoribosylamino)uracil => 5-Amino-6-(5'-phospho-D-ribitylamino)uracil. 5-Amino-6-(5'-phospho-D-ribitylamino)uracil + NADP+ <=> 5-Amino-6-(5'-phosphoribosylamino)uracil + NADPH + H+ (R03458, EC 1.1.1.193). Catalysed by diaminohydroxyphosphoribosylaminopyrimidine deaminase / 5-amino-6-(5-phosphoribosylamino)uracil reductase: ABW99_19975.
4) 5-Amino-6-(5'-phospho-D-ribitylamino)uracil => 5-Amino-6-(1-D-ribitylamino)uracil. Reaction R07280. No gene is listed for this step.
5) New starting compound: D-Ribulose 5-phosphate => L-3,4-Dihydroxybutan-2-one 4-phosphate. D-Ribulose 5-phosphate <=> L-3,4-Dihydroxybutan-2-one 4-phosphate + Formate (R07281, EC 4.1.99.12). Catalysed by 3,4-dihydroxy 2-butanone 4-phosphate synthase / GTP cyclohydrolase II: ABW99_19900.
6) 5-Amino-6-(1-D-ribitylamino)uracil + L-3,4-Dihydroxybutan-2-one 4-phosphate => 6,7-Dimethyl-8-(D-ribityl)lumazine. 5-Amino-6-(1-D-ribitylamino)uracil + L-3,4-Dihydroxybutan-2-one 4-phosphate <=> 6,7-Dimethyl-8-(D-ribityl)lumazine + 2 H2O + Orthophosphate (R04457, EC 2.5.1.78). Catalysed by 6,7-dimethyl-8-ribityllumazine synthase: ABW99_19895.
7) 6,7-Dimethyl-8-(D-ribityl)lumazine => Riboflavin. 2 6,7-Dimethyl-8-(D-ribityl)lumazine <=> Riboflavin + 5-Amino-6-(1-D-ribitylamino)uracil (R00066, EC 2.5.1.9). Catalysed by riboflavin synthase: ABW99_19970.
8) Riboflavin => FMN. ATP + Riboflavin <=> ADP + FMN (R00549, EC 2.7.1.26). Catalysed by riboflavin kinase / FMN adenylyltransferase: ABW99_19690.
9) FMN => FAD. ATP + FMN <=> Diphosphate + FAD (R00161, EC 2.7.7.2). Catalysed by riboflavin kinase / FMN adenylyltransferase: ABW99_19690.

[Further reactions]
* Dimethylallyl phosphate + Reduced FMN => Prenylated FMNH2. Dimethylallyl phosphate + Reduced FMN <=> Prenylated FMNH2 + Orthophosphate (R11225, EC 2.5.1.129). Catalysed by flavin prenyltransferase: ABW99_07675, ABW99_18625.
* Dimethylallyl diphosphate => Dimethylallyl phosphate. Dimethylallyl diphosphate + H2O <=> Dimethylallyl phosphate + Orthophosphate (R12896, EC 3.6.1.-). Catalysed by ADP-ribose diphosphatase: ABW99_10285.
